Bile acid biosynthesis in Eudyptes sclateri

Class: Lipid metabolism. Proteins placed by automatic annotation (unreviewed entries).

Other members. Genes: CYP7A1 (FQV14_0001909, A0A8J4NED6)
